MapMan bin: External stimuli response > pathogen > pattern-triggered immunity (PTI) network > nematode elicitor response > receptor protein kinase (NILR)
Species: Carica papaya
Database: MapMan bin assignment (PLAZA 5.0)
Identifier: 26.9.1.3.1
Parent bin: External stimuli response > pathogen > pattern-triggered immunity (PTI) network > nematode elicitor response

Genes assigned to this bin (1):
- Cpa.g.c30789.1
